Efferocytosis - Vanderwaltozyma polyspora
KEGG pathway vpo04148
Organism: Vanderwaltozyma polyspora (Eukaryotes > Fungi > Ascomycetes > Saccharomycetes)
The steps and any description are KEGG's general ones. This genome's genes are matched to them by orthology.
Class: Cellular Processes > Transport and catabolism

Interactions and regulation (reference wiring, genes placed by orthology)
* Kpol_1040p10 [DRS2] binds Kpol_1038p14 [TMEM30]/Kpol_458p2 [TMEM30].
* Kpol_1040p10 [DRS2] changes state to Phosphatidylserine.
* Kpol_1016p24 [RAB5B] binds Kpol_1054p5 [VPS3] group (Kpol_1054p5 [VPS3], Kpol_1062p53 [VPS8], Kpol_1030p29 [VPS11], Kpol_333p9 [VPS16], Kpol_1036p92 [VPS18], Kpol_483p19 [VPS33A]).
* Kpol_1066p23 [DUSP2S] inhibits Kpol_1002p111 [ERK]/Kpol_499p3 [ERK].
* Kpol_1031p12 [PQLC2]/Kpol_495p23 [PQLC2]/Kpol_530p5 [PQLC2] changes state to L-Arginine.
* Kpol_1030p29 [VPS11] group (Kpol_1030p29 [VPS11], Kpol_333p9 [VPS16], Kpol_1036p92 [VPS18], Kpol_483p19 [VPS33A], Kpol_1055p65 [VPS39], Kpol_1055p37 [VPS41]) binds Kpol_1037p28 [RAB7A].

Genes
* Kpol_1037p37: hypothetical protein [K04718; EC 2.7.1.91]
* Kpol_1042p1: hypothetical protein [K04718; EC 2.7.1.91]
* Kpol_1002p111: hypothetical protein [K04371; EC 2.7.11.24]
* Kpol_499p3: hypothetical protein [K04371; EC 2.7.11.24]
* Kpol_543p55: hypothetical protein [K04441; EC 2.7.11.24]
* Kpol_1066p23: hypothetical protein [K04459; EC 3.1.3.16, 3.1.3.48]
* Kpol_1040p10: hypothetical protein [K14802; EC 7.6.2.1]
* Kpol_1038p14: hypothetical protein [K26935]
* Kpol_458p2: hypothetical protein [K26935]
* Kpol_1016p24: hypothetical protein [K07888]
* Kpol_1054p5: hypothetical protein [K20177]
* Kpol_1062p53: hypothetical protein [K20178]
* Kpol_1030p29: hypothetical protein [K20179]
* Kpol_333p9: hypothetical protein [K20180]
* Kpol_1036p92: hypothetical protein [K20181]
* Kpol_483p19: hypothetical protein [K20182]
* Kpol_1055p65: hypothetical protein [K20183]
* Kpol_1055p37: hypothetical protein [K20184]
* Kpol_1037p28: hypothetical protein [K07897; EC 3.6.5.2]
* Kpol_1031p12: hypothetical protein [K23678]
* Kpol_495p23: hypothetical protein [K23678]
* Kpol_530p5: hypothetical protein [K23678]
* Kpol_1048p27: hypothetical protein [K01476; EC 3.5.3.1]
* Kpol_1055p58: hypothetical protein [K01581; EC 4.1.1.17]
* Kpol_1056p22: hypothetical protein [K00411; EC 7.1.1.8]
* Kpol_297p4: hypothetical protein [K01052; EC 3.1.1.13]
